Organism: Chitinophaga eiseniae. Proteins placed by automatic annotation (unreviewed entries).

Sub-pathway: AMP from ADP
Step 1 of 1: adenylate kinase (EC 2.7.4.3). Genes: adk (SAMN04488128_1021299, A0A1T4RMF9), adk (HGH91_09480, A0A847SJB8)
  AMP + ATP = 2 ADP [RHEA:12973]

Pathway: AMP biosynthesis via salvage pathway (purine metabolism) in Chitinophaga eiseniae.
